AGORA2 Eisenbergiella tayi NML110678: Folate metabolism
Organism: Eisenbergiella tayi NML110678
20 reactions and 16 genes.

reaction | equation | compartment | EC | gene rule | PMID
4-amino-4-deoxychorismate synthase | chorismate + L-glutamine => 4-amino-4-deoxychorismate + L-glutamate | cytosol | 2.6.1.85 | BEI60_RS32675 or BEI60_RS27885 | -
dihydrofolate synthase | ATP + Dihydropteroate + L-glutamate => ADP + 7,8-Dihydrofolate + proton + hydrogenphosphate | cytosol | 6.3.2.12 | (BEI60_RS06405 or BEI60_RS30265) and (BEI60_RS30265 or BEI60_RS06405) | -
dihydrofolate reductase | 7,8-Dihydrofolate + Nicotinamide adenine dinucleotide phosphate <=> Folate + Nicotinamide adenine dinucleotide phosphate - reduced | cytosol | 1.5.1.3 | BEI60_RS24725 | -
Dihydrofolate Reductase | 7,8-Dihydrofolate + proton + Nicotinamide adenine dinucleotide phosphate - reduced <=> Nicotinamide adenine dinucleotide phosphate + 5,6,7,8-Tetrahydrofolate | cytosol | 1.5.1.3 | BEI60_RS24725 | -
TetrahydrofolateL-glutamate gamma-ligase (ADP-forming) | ATP + L-glutamate + 5,6,7,8-Tetrahydrofolate => ADP + proton + hydrogenphosphate + Tetrahydrofolyl-[Glu](2) | cytosol | 6.3.2.17 | (BEI60_RS06405 or BEI60_RS30265) and (BEI60_RS06405 or BEI60_RS30265) | -
Formate-Tetrahydrofolate Ligase | ATP + Formate + 5,6,7,8-Tetrahydrofolate => 10-Formyltetrahydrofolate + ADP + hydrogenphosphate | cytosol | 6.3.2.17 | BEI60_RS19190 | -
Folylpolyglutamate Synthetase (10Fthf) | 10-Formyltetrahydrofolate + ATP + 4 L-glutamate => 10-formyltetrahydrofolate-[Glu](5) + ADP + 3 Water + proton + hydrogenphosphate | cytosol | 6.3.2.17 | (BEI60_RS06405 or BEI60_RS30265) and (BEI60_RS30265 or BEI60_RS06405) | -
Methenyltetrahydrofolate Cyclohydrolase | Water + 5,10-Methenyltetrahydrofolate <=> 10-Formyltetrahydrofolate + proton | cytosol | 3.5.4.9 | BEI60_RS19190 or (BEI60_RS19185 and BEI60_RS19185) | -
alkaline phosphatase (Dihydroneopterin) | 7,8-dihydroneopterin 3-triphosphate(4-) + 3 Water => Dihydroneopterin + 2 proton + 3 hydrogenphosphate | cytosol | 3.1.3.1 | (BEI60_RS07265 or BEI60_RS14525) or BEI60_RS06415 | -
Meso-diaminopimelate D-dehydrogenase | meso-2,6-Diaminoheptanedioate + Water + Nicotinamide adenine dinucleotide phosphate <=> proton + L-2-Amino-6-oxopimelate + Nicotinamide adenine dinucleotide phosphate - reduced + Ammonium | cytosol | 1.4.1.16 | BEI60_RS32280 | -
dihydropteroate synthase | 2-Amino-4-hydroxy-6-hydroxymethyl-7,8-dihydropteridine + 4-Aminobenzoate => Dihydropteroate + Water | cytosol | 2.5.1.15 | BEI60_RS06420 | -
5-Formethyltetrahydrofolate Cyclo-Ligase | 5-formyltetrahydrofolate(2-) + ATP => ADP + 5,10-Methenyltetrahydrofolate + hydrogenphosphate | cytosol | 6.3.3.2 | BEI60_RS19080 | -
Methylenetetrahydrofolate Dehydrogenase (NADP) | 5,10-Methylenetetrahydrofolate + Nicotinamide adenine dinucleotide phosphate <=> 5,10-Methenyltetrahydrofolate + Nicotinamide adenine dinucleotide phosphate - reduced | cytosol | 1.5.1.5 | BEI60_RS19185 and BEI60_RS19185 | -
2-amino-4-hydroxy-6-hydroxymethyldihydropteridine diphosphokinase | 2-Amino-4-hydroxy-6-hydroxymethyl-7,8-dihydropteridine + ATP => 2-Amino-4-hydroxy-6-hydroxymethyl-7,8-dihydropteridine diphosphate + AMP + proton | cytosol | 2.7.6.3 | BEI60_RS06425 | -
dihydropteroate synthase | 2-Amino-4-hydroxy-6-hydroxymethyl-7,8-dihydropteridine diphosphate + 4-Aminobenzoate => Dihydropteroate + Diphosphate | cytosol | 2.5.1.15 | BEI60_RS06420 | -
methylenetetrahydrofolate reductase NADPH2 | 5-Methyltetrahydrofolate + Nicotinamide adenine dinucleotide phosphate <=> 2 proton + 5,10-Methylenetetrahydrofolate + Nicotinamide adenine dinucleotide phosphate - reduced | cytosol | 1.5.1.20 | BEI60_RS08840 | -
GTP 7, 8-8, 9-Dihydrolase | GTP + Water => Formamidopyrimidine nucleoside triphosphate | cytosol | 3.5.4.16 | BEI60_RS06410 | -
Formamidopyrimidine Nucleoside Triphosphate 7, 8-8, 9-Dihydrolase | Formamidopyrimidine nucleoside triphosphate + Water => 2,5-Diaminopyrimidine nucleoside triphosphate + Formate + proton | cytosol | 3.5.4.16 | BEI60_RS06410 | -
GTP 7, 8-8, 9-Dihydrolase | 2,5-Diaminopyrimidine nucleoside triphosphate => 2,5-Diamino-6-(5-triphosphoryl-3,4-trihydroxy-2-oxopentyl)- amino-4-oxopyrimidine | cytosol | 3.5.4.16 | BEI60_RS06410 | -
2-Amino-4-Hydroxy-6- (Erythro-1, 2, 3-Trihydroxypropyl) Dihydropteridine Triphosphate 7, 8-8, 9-Dihydrolase | 7,8-dihydroneopterin 3-triphosphate(4-) + Water => 2,5-Diamino-6-(5-triphosphoryl-3,4-trihydroxy-2-oxopentyl)- amino-4-oxopyrimidine | cytosol | 3.5.4.16 | BEI60_RS06410 | -

Genes: BEI60_RS32675, BEI60_RS27885, BEI60_RS07265, BEI60_RS14525, BEI60_RS06415, BEI60_RS32280, BEI60_RS24725, BEI60_RS06405, BEI60_RS30265, BEI60_RS06420, BEI60_RS19080, BEI60_RS19190, BEI60_RS06425, BEI60_RS08840, BEI60_RS19185, BEI60_RS06410